L-tryptophan biosynthesis in Bifidobacterium tissieri

Class: Amino-acid biosynthesis. Proteins placed by automatic annotation (unreviewed entries).

Sub-pathway: L-tryptophan from chorismate
Step 1 of 5: anthranilate synthase (EC 4.1.3.27). Genes: trpE (BTIS_1715, A0A261FDL0)
  chorismate + L-glutamine = anthranilate + pyruvate + L-glutamate + H(+) [RHEA:21732]
Step 2 of 5: anthranilate phosphoribosyltransferase (EC 2.4.2.18). Genes: trpD (BTIS_1979, A0A261F8X0)
  N-(5-phospho-beta-D-ribosyl)anthranilate + diphosphate = 5-phospho-alpha-D-ribose 1-diphosphate + anthranilate [RHEA:11768]
Step 5 of 5: tryptophan synthase (EC 4.2.1.20). Genes: trpA (BTIS_1713, A0A261FD20)
  (1S,2R)-1-C-(indol-3-yl)glycerol 3-phosphate + L-serine = D-glyceraldehyde 3-phosphate + L-tryptophan + H2O [RHEA:10532]
Step 5 of 5: tryptophan synthase (EC 4.2.1.20); indole-3-glycerol-phosphate synthase (EC 4.1.1.48). Genes: trpC (BTIS_1714, A0A261FD41)
  (1S,2R)-1-C-(indol-3-yl)glycerol 3-phosphate + L-serine = D-glyceraldehyde 3-phosphate + L-tryptophan + H2O [RHEA:10532]
  1-(2-carboxyphenylamino)-1-deoxy-D-ribulose 5-phosphate + H(+) = (1S,2R)-1-C-(indol-3-yl)glycerol 3-phosphate + CO2 + H2O [RHEA:23476]
